Organism: Pulveribacter suum. Proteins placed by automatic annotation (unreviewed entries).

Sub-pathway: succinyl-CoA from propanoyl-CoA
Step 1 of 3: propionyl-CoA carboxylase (EC 6.4.1.3). Genes: accC (C7H73_09465, A0A2P1NLE8)
  propanoyl-CoA + hydrogencarbonate + ATP = (S)-methylmalonyl-CoA + ADP + phosphate + H(+) [RHEA:23720]

Pathway: propanoyl-CoA degradation (metabolic intermediate metabolism) in Pulveribacter suum.
